# Mycolic acid biosynthesis - Solidesulfovibrio carbinolicus
KEGG pathway dcb00074
Organism: Solidesulfovibrio carbinolicus (Prokaryotes > Bacteria > Thermodesulfobacteriota > Solidesulfovibrio)
Projected from a reference pathway through KEGG orthologs, so not all of it need apply to this organism.
Class: Metabolism > Lipid metabolism

Mycolic acids are alpha-alkyl, beta-hydroxy long-chain fatty acids, which are essential components of the cell walls of mycobacteria and related bacteria such as Nocardia and Rhodococcus. The structures of mycolic acids are composed of a meromycolic chain and an alpha-branch. Functional groups and carbon chain lengths vary depending on the genus, species and strain levels of bacteria. Corynebacteria also synthesize mycolic acids, called corynomycolic acids, which are shorter and less modified than mycobacterial mycolic acids. In mycobacteria, the biosynthetic pathway starts with de novo synthesis and elongation of fatty acids by FAS I and FAS II, respectively. FAS II products undergo further elongation, desaturation and modification to produce meromycolic acids, while carboxylation of very-long-chain acyl-CoA further elongated by FAS I yields carboxyacyl-CoA (alpha-branch). Mycolic beta-ketoester formed by condensation of the activated meromycolic chain and the carboxylated acyl chain, upon reduction, leads to the mature mycolate, TMM (trehalose monomycolate). Mycolyltransferase (Ag85) then catalyzes the transfer of a mycolate from TMM to the cell wall arabinogalactan and to other TMMs to form mAGP and TDM (trehalose dimycolate), respectively.

[Reactions]
  Malonyl-CoA + Acyl-carrier protein => Malonyl-[acyl-carrier protein]. Malonyl-CoA + Acyl-carrier protein <=> CoA + Malonyl-[acyl-carrier protein] (R01626, EC 2.3.1.39). Catalysed by [acyl-carrier-protein] S-malonyltransferase: C3Y92_11225.
  Apo-[acyl-carrier protein] => Acyl-carrier protein. CoA + Apo-[acyl-carrier protein] <=> Adenosine 3',5'-bisphosphate + Acyl-carrier protein (R01625, EC 2.7.8.7). Catalysed by holo-[acyl-carrier protein] synthase: C3Y92_12660.

[Other genes on the map]
  C3Y92_02700: acyl carrier protein [K02078]

[Compounds on the reference map, across all species]
Acetyl-CoA; D-Glucose; Malonyl-CoA; Acyl-carrier protein; alpha,alpha-Trehalose; Malonyl-[acyl-carrier protein]; Long-chain acyl-CoA; Apo-[acyl-carrier protein]; Long-chain acyl-[acyl-carrier protein]; Very-long-chain acyl-CoA; Glucose monomycolate; Very-long-chain alpha-carboxyacyl-CoA; Long-chain 3-oxoacyl-[acyl-carrier protein]; Long-chain (3R)-3-hydroxyacyl-[acyl-carrier protein]; Long-chain trans-2-enoyl-[acyl-carrier protein]; Very-long-chain acyl-[acyl-carrier protein]; Very-long-chain 3-oxoacyl-[acyl-carrier protein]; Very-long-chain (3R)-3-hydroxyacyl-[acyl-carrier protein]; Very-long-chain trans-2-enoyl-[acyl-carrier protein]; Ultra-long-chain mono-unsaturated acyl-[acyl-carrier protein]; Ultra-long-chain mono-unsaturated 3-oxo-fatty acyl-[acyl-carrier protein]; Ultra-long-chain mono-unsaturated (3R)-3-hydroxyacyl-[acyl-carrier protein]; Ultra-long-chain mono-unsaturated trans-2-enoyl-[acyl-carrier protein]; Ultra-long-chain di-unsaturated acyl-[acyl-carrier protein]; Ultra-long-chain di-unsaturated 3-oxo-fatty acyl-[acyl-carrier protein]; Ultra-long-chain di-unsaturated (3R)-3-hydroxyacyl-[acyl-carrier protein]; Ultra-long-chain di-unsaturated trans-2-enoyl-[acyl-carrier protein]; Meromycolic acid; Meromycoloyl-[acp Pks13]; Trehalose mycolic-beta-ketoester; Trehalose monomycolate; Trehalose dimycolate; Mycolic acid; mAGP

[Related pathways]
  Fatty acid biosynthesis; Starch and sucrose metabolism; Arabinogalactan biosynthesis - Mycobacterium
